Organism: Intrasporangium oryzae NRRL B-24470. Proteins placed by automatic annotation (unreviewed entries).

Member: trehalose-phosphatase (EC 3.1.3.12). Genes: N865_20125 (W9G3G2)
  alpha,alpha-trehalose 6-phosphate + H2O = alpha,alpha-trehalose + phosphate [RHEA:23420]

Pathway: trehalose biosynthesis (glycan biosynthesis) in Intrasporangium oryzae NRRL B-24470.
